Lipopolysaccharide biosynthesis in Bifidobacterium animalis ERR2221385
Subsystem of AGORA2 Bifidobacterium animalis ERR2221385, a genome-scale metabolic model of Bifidobacterium animalis ERR2221385, version 2.01. It holds 3 reactions and 3 genes.

1. Endotoxin Synthesis (lauroyl transferase), EC 2.3.1.-
   Dodecanoyl-ACP (n-C12:0ACP) + KDO(2)-lipid IV(A) -> acyl carrier protein + KDO(2)-lipid IV(A) with laurate  (cytosol)
   Genes: ERR2221385.contigs.RAST.CDS.1348
   MetaNetX MNXR37169

2. Glucosyltransferase IV, reversible, EC 2.4.1.-
   hydrogenphosphate + Sucrose <-> D-Fructose + D-Glucose 1-phosphate  (cytosol)
   Genes: ERR2221385.contigs.RAST.CDS.701
   MetaNetX MNXR79288

3. dTDP-4-dehydrorhamnose reductase, reversible, EC 1.1.1.133
   dTDP-4-dehydro-6-deoxy-L-mannose(2-) + proton + Nicotinamide adenine dinucleotide phosphate - reduced <-> dTDP-L-rhamnose + Nicotinamide adenine dinucleotide phosphate  (cytosol)
   Genes: ERR2221385.contigs.RAST.CDS.558
   MetaNetX MNXR69950

Genes: ERR2221385.contigs.RAST.CDS.1348, ERR2221385.contigs.RAST.CDS.701, ERR2221385.contigs.RAST.CDS.558